Gut microbiome atlas model msp_1108: Pantothenate and CoA biosynthesis
Organism: unclassified Bacteroidales (metagenomic species pangenome msp_1108)
9 reactions.
The model file names no subsystems; reactions are grouped by the subsystem or pathway that their identifiers have in BiGG, VMH, KEGG or MetaCyc, so a group may be only a fragment of its pathway.

reaction | equation | compartment | EC | gene rule | PMID
rxn00003: 2-Acetolactate pyruvate-lyase (carboxylating) | 2 Pyruvate + H+ -> CO2 + ALCTT | cytosol | 2.2.1.6, 4.1.3.18 | - | -
rxn02186: 2,3-Dihydroxy-3-methylbutanoate:NADP+ oxidoreductase (isomerizing) | NADPH + H+ + ALCTT -> NADP + 2,3-Dihydroxy-isovalerate | cytosol | 1.1.1.86 | - | -
rxn00898: 2,3-Dihydroxy-3-methylbutanoate hydro-lyase | 2,3-Dihydroxy-isovalerate -> H2O + 3-Methyl-2-oxobutanoate | cytosol | 4.2.1.9 | - | -
rxn02128: ATP:pantothenate 4'-phosphotransferase | ATP + Pantetheine -> ADP + Phosphopantetheine | cytosol | 2.7.1.33, 2.7.1.34 | - | -
rxn02175: ATP:pantetheine-4'-phosphate adenylyltransferase | ATP + Phosphopantetheine <-> PPi + Dephospho-CoA | cytosol | 2.7.7.3 | - | -
rxn00100: ATP:dephospho-CoA 3'-phosphotransferase | ATP + Dephospho-CoA -> ADP + CoA | cytosol | 2.7.1.24 | - | -
rxn03047: ATP:pantothenate 4'-phosphotransferase | ATP + N-Pantothenoylcysteine <-> ADP + (R)-4'-Phosphopantothenoyl-L-cysteine | cytosol | 2.7.1.33 | - | -
rxn02341: N-[(R)-4'-Phosphopantothenoyl]-L-cysteine carboxy-lyase | H+ + (R)-4'-Phosphopantothenoyl-L-cysteine -> CO2 + Phosphopantetheine | cytosol | 4.1.1.36 | - | -
rxn12510: ATP:pantothenate 4'-phosphotransferase | ATP + PAN -> ADP + 4-phosphopantothenate | cytosol | 2.7.1.33 | - | -